AMP biosynthesis via salvage pathway in Muricomes intestini

Class: Purine metabolism. Proteins placed by automatic annotation (unreviewed entries).

Sub-pathway: AMP from ADP
Step 1 of 1: adenylate kinase (EC 2.7.4.3). Genes: adk (EDD59_111131, A0A4R3K6Q6)
  AMP + ATP = 2 ADP [RHEA:12973]
